Protein homeostasis > ubiquitin-proteasome system > ubiquitin-fold protein conjugation > Cullin-based ubiquitylation complexes > CUL3-BTB E3 ubiquitin ligase complexes > BTB/POZ substrate adaptor activities > substrate adaptor (NCL/NCH)
Schrenkiella parvula, MapMan bin assignment (PLAZA 5.0)

Identifier: 19.2.2.8.2.2.9
Parent bin: Protein homeostasis > ubiquitin-proteasome system > ubiquitin-fold protein conjugation > Cullin-based ubiquitylation complexes > CUL3-BTB E3 ubiquitin ligase complexes > BTB/POZ substrate adaptor activities

Genes assigned to this bin (2):
- Sp2g29280
- Sp5g12120
